Polyunsaturated fatty acid biosynthesis in Corvus brachyrhynchos

Class: Lipid metabolism. Proteins placed by automatic annotation (unreviewed entries).

Member: very-long-chain 3-oxoacyl-CoA synthase (EC 2.3.1.199). Genes: ELOVL5 (N302_02580, A0A091F0X8)
  a very-long-chain acyl-CoA + malonyl-CoA + H(+) = a very-long-chain 3-oxoacyl-CoA + CO2 + CoA [RHEA:32727]
  (5Z,8Z,11Z,14Z)-eicosatetraenoyl-CoA + malonyl-CoA + H(+) = (7Z,10Z,13Z,16Z)-3-oxodocosatetraenoyl-CoA + CO2 + CoA [RHEA:36475]
  (9Z)-octadecenoyl-CoA + malonyl-CoA + H(+) = 3-oxo-(11Z)-eicosenoyl-CoA + CO2 + CoA [RHEA:36511]
  (9Z,12Z)-octadecadienoyl-CoA + malonyl-CoA + H(+) = (11Z,14Z)-3-oxoicosa-11,14-dienoyl-CoA + CO2 + CoA [RHEA:36503]
  (9Z,12Z,15Z)-octadecatrienoyl-CoA + malonyl-CoA + H(+) = (11Z,14Z,17Z)-3-oxoeicosatrienoyl-CoA + CO2 + CoA [RHEA:36523]
  (9Z)-hexadecenoyl-CoA + malonyl-CoA + H(+) = 3-oxo-(11Z)-octadecenoyl-CoA + CO2 + CoA [RHEA:39675]
  (6Z,9Z,12Z,15Z)-octadecatetraenoyl-CoA + malonyl-CoA + H(+) = 3-oxo-(8Z,11Z,14Z,17Z)-eicosatetraenoyl-CoA + CO2 + CoA [RHEA:35391]
  (6Z,9Z,12Z)-octadecatrienoyl-CoA + malonyl-CoA + H(+) = 3-oxo-(8Z,11Z,14Z)-eicosatrienoyl-CoA + CO2 + CoA [RHEA:35379]
  (11Z)-octadecenoyl-CoA + malonyl-CoA + H(+) = 3-oxo-(13Z)-eicosenoyl-CoA + CO2 + CoA [RHEA:39679]
Other members. Genes: N302_08637 (A0A091EP00), N302_08639 (A0A091EPR8)
